Cellular respiration > oxidative phosphorylation > ATP synthase complex > membrane MF0 subcomplex > subunit ATP6
Daucus carota, MapMan bin assignment (PLAZA 5.0)

Identifier: 2.4.6.1.7
Parent bin: Cellular respiration > oxidative phosphorylation > ATP synthase complex > membrane MF0 subcomplex

Genes assigned to this bin (2):
- DCAR_015188
- DCAR_027656
